# Vitamin B6 metabolism - Brucella melitensis bv. 1 16M
KEGG pathway bme00750
Organism: Brucella melitensis bv. 1 16M (Prokaryotes > Bacteria > Alphaproteobacteria > Brucella)
Projected from a reference pathway through KEGG orthologs, so not all of it need apply to this organism.
Class: Metabolism > Metabolism of cofactors and vitamins

## Pyridoxal phosphate biosynthesis, erythrose-4P => pyridoxal-P (module M00124, partly present)
1. D-Erythrose 4-phosphate <=> 4-Phospho-D-erythronate. Reaction R01825. No gene is listed for this step.
2. 4-Phospho-D-erythronate <=> 2-Oxo-3-hydroxy-4-phosphobutanoate. Reaction R04210. No gene is listed for this step.
3. 2-Oxo-3-hydroxy-4-phosphobutanoate <=> O-Phospho-4-hydroxy-L-threonine. O-Phospho-4-hydroxy-L-threonine + 2-Oxoglutarate <=> 2-Oxo-3-hydroxy-4-phosphobutanoate + L-Glutamate (R05085, EC 2.6.1.52). Catalysed by phosphoserine aminotransferase: BMEI0347.
4. O-Phospho-4-hydroxy-L-threonine => 2-Amino-3-oxo-4-phosphonooxybutyrate. O-Phospho-4-hydroxy-L-threonine + NAD+ <=> 2-Amino-3-oxo-4-phosphonooxybutyrate + NADH + H+ (R05681, EC 1.1.1.262). Catalysed by 4-hydroxythreonine-4-phosphate dehydrogenase: BMEI1266.
5. 2-Amino-3-oxo-4-phosphonooxybutyrate => 3-Amino-2-oxopropyl phosphate. 2-Amino-3-oxo-4-phosphonooxybutyrate <=> 3-Amino-2-oxopropyl phosphate + CO2 (R07406, EC 1.1.1.262). Catalysed by 4-hydroxythreonine-4-phosphate dehydrogenase: BMEI1266.
6. 3-Amino-2-oxopropyl phosphate => Pyridoxine phosphate. 3-Amino-2-oxopropyl phosphate + 1-Deoxy-D-xylulose 5-phosphate <=> Pyridoxine phosphate + Orthophosphate + 2 H2O (R05838, EC 2.6.99.2). Catalysed by pyridoxine 5-phosphate synthase: BMEI0621.
7. Pyridoxine phosphate => Pyridoxal phosphate. Pyridoxine phosphate + Oxygen <=> Hydrogen peroxide + Pyridoxal phosphate (R00278, EC 1.4.3.5). Catalysed by pyridoxamine 5'-phosphate oxidase: BMEI1517.

## Further reactions
O-Phospho-4-hydroxy-L-threonine => 4-Hydroxy-L-threonine. O-Phospho-4-hydroxy-L-threonine + H2O <=> 4-Hydroxy-L-threonine + Orthophosphate (R05086, EC 4.2.3.1). Catalysed by threonine synthase: BMEI1450.
Pyridoxal => Pyridoxal phosphate. ATP + Pyridoxal <=> ADP + Pyridoxal phosphate (R00174, EC 2.7.1.35). Catalysed by pyridoxine kinase: BMEI0221.
Pyridoxine <=> Pyridoxal. Pyridoxine + Oxygen <=> Pyridoxal + Hydrogen peroxide (R01711, EC 1.4.3.5). Catalysed by pyridoxamine 5'-phosphate oxidase: BMEI1517.
Pyridoxine => Pyridoxine phosphate. ATP + Pyridoxine <=> ADP + Pyridoxine phosphate (R01909, EC 2.7.1.35). Catalysed by pyridoxine kinase: BMEI0221.
Pyridoxamine phosphate => Pyridoxal phosphate. Pyridoxamine phosphate + H2O + Oxygen <=> Pyridoxal phosphate + Ammonia + Hydrogen peroxide (R00277, EC 1.4.3.5). Catalysed by pyridoxamine 5'-phosphate oxidase: BMEI1517.
Pyridoxamine <=> Pyridoxal. Pyridoxamine + H2O + Oxygen <=> Pyridoxal + Ammonia + Hydrogen peroxide (R01710, EC 1.4.3.5). Catalysed by pyridoxamine 5'-phosphate oxidase: BMEI1517.
Pyridoxamine => Pyridoxamine phosphate. ATP + Pyridoxamine <=> ADP + Pyridoxamine phosphate (R02493, EC 2.7.1.35). Catalysed by pyridoxine kinase: BMEI0221.
